Fatty acid biosynthesis in Hymenobacter setariae

Class: Lipid metabolism. Proteins placed by automatic annotation (unreviewed entries).

Member: beta-ketoacyl-[acyl-carrier-protein] synthase III (EC 2.3.1.180). Genes: fabH (FNT36_17175, A0A558BS82), fabH (FNT36_02120, A0A558C4S1)
  malonyl-[ACP] + acetyl-CoA + H(+) = 3-oxobutanoyl-[ACP] + CO2 + CoA [RHEA:12080]
Member: 3-oxoacyl-[acyl-carrier-protein] reductase (EC 1.1.1.100). Genes: fabG (FNT36_15425, A0A558BRE0)
  a (3R)-hydroxyacyl-[ACP] + NADP(+) = a 3-oxoacyl-[ACP] + NADPH + H(+) [RHEA:17397]
Member: beta-ketoacyl-[acyl-carrier-protein] synthase I (EC 2.3.1.41); beta-ketoacyl-[acyl-carrier-protein] synthase II (EC 2.3.1.179). Genes: fabF (FNT36_22445, A0A558BN27)
  a fatty acyl-[ACP] + malonyl-[ACP] + H(+) = a 3-oxoacyl-[ACP] + holo-[ACP] + CO2 [RHEA:22836]
  (9Z)-hexadecenoyl-[ACP] + malonyl-[ACP] + H(+) = 3-oxo-(11Z)-octadecenoyl-[ACP] + holo-[ACP] + CO2 [RHEA:55040]
Other members. Genes: acpP (FNT36_22450, A0A558BN36), accB (FNT36_17185, A0A558BT34)
